Organism: Enhygromyxa salina. Proteins placed by automatic annotation (unreviewed entries).

Sub-pathway: protein N(6)-(lipoyl)lysine from octanoyl-[acyl-carrier-protein]
Step 2 of 2: lipoyl synthase (EC 2.8.1.8). Genes: lipA_2 (ENSA5_51180, A0A2S9XHN0)
  [[Fe-S] cluster scaffold protein carrying a second [4Fe-4S](2+) cluster] + N(6)-octanoyl-L-lysyl-[protein] + 2 oxidized [2Fe-2S]-[ferredoxin] + 2 S-adenosyl-L-methionine + 4 H(+) = [[Fe-S] cluster scaffold protein] + N(6)-[(R)-dihydrolipoyl]-L-lysyl-[protein] + 4 Fe(3+) + 2 hydrogen sulfide + 2 5'-deoxyadenosine + 2 L-methionine + 2 reduced [2Fe-2S]-[ferredoxin] [RHEA:16585]

Not placed at a step:
Other members. Genes: lipB (ENSA5_58770, A0A2S9XDY7)

Pathway: protein lipoylation via endogenous pathway (protein modification) in Enhygromyxa salina.
